cytokinin-O-glucosides biosynthesis

Organism: Oryza sativa japonica
Source: OryzaCyc PMN 17 (computationally predicted pathway/genome database)

Steps:
1. UDP-α-D-glucose + dihydrozeatin-9-N-glucoside => H+ + dihydrozeatin-9-N-glucoside-O-glucoside + UDP (EC 2.4.1; RXN-4737)
   no enzyme is linked to this step in the database
2. UDP-α-D-glucose + cis-zeatin => cis-zeatin-O-glucoside + H+ + UDP (EC 2.4.1.215; RXN-4735)
   enzyme: cis-zeatin O-beta-D-glucosyltransferase, encoded by Os04g0270900, Os02g0329933, Os04g0273600, Os01g0176200, Os03g0666600, Os04g0130433, Os10g0442400, Os08g0169400, Os04g0523600, Os04g0506000, Os04g0565400, Os04g0194400, Os05g0177500, Os04g0272200, Os03g0760100, Os07g0660500, Os04g0272700, Os04g0556400, Os04g0565200, Os02g0207400, Os10g0178500, Os04g0271700, Os04g0556500, Os04g0556600
3. UDP-α-D-glucose + dihydrozeatin => H+ + dihydrozeatin-O-glucoside + UDP (EC 2.4.1; RXN-4726)
   no enzyme is linked to this step in the database
4. UDP-α-D-glucose + trans-zeatin => H+ + trans-zeatin-O-glucoside + UDP (EC 2.4.1.203; RXN-4723)
   enzyme: trans-zeatin O-beta-D-glucosyltransferase, encoded by Os02g0329933, Os01g0176200, Os03g0666600, Os04g0130433, Os07g0243000, Os10g0442400, Os08g0169400, Os04g0523600, Os04g0194400, Os05g0177500, Os02g0207400, Os10g0178500

Genes (25): Os04g0270900, Os02g0329933, Os04g0273600, Os01g0176200, Os03g0666600, Os04g0130433, Os10g0442400, Os08g0169400, Os04g0523600, Os04g0506000, Os04g0565400, Os04g0194400, Os05g0177500, Os04g0272200, OsCYP81A6, Os07g0660500, Os04g0272700, Os04g0556400, Os04g0565200, Os02g0207400, Os10g0178500, Os04g0271700, Os04g0556500, Os04g0556600, Os07g0243000

Identifier: PWY-2902
Pathway class: Glycosylation; Cytokinin Biosynthesis; Metabolic Clusters
Linked pathways: dihydrozeatin-9-N-glucoside -> cytokinins 9-N-glucoside biosynthesis; trans-zeatin -> trans-zeatin biosynthesis; cis-zeatin -> cis-zeatin biosynthesis
References: PMID 8235622, 12721786, 9874810

Summary:
Supporting evidence for this pathway in Oryza sativa Japonica Group: This pathway is on the list of Accept-If-Predicted Pathways (AIPP) generated for the COMET project, which includes pathways that are present widely throughout the plant kingdom. The AIPP list contains pathways that are automatically accepted if they are predicted for any plant species database. However, AIPP pathways are not automatically imported into databases if they are not predicted by the Pathologic program. Summary from MetaCyc: Glucosylation of cytokinins is a well recognized modification that is thought to play an important role in hormonal homeostasis. Several types of cytokinins conjugation exist which render cytokinins inactive: O-xylosylation, O-glucosylation, and N-glucosylation. Zeatin-O-glucoside occurs in all plants examined and is thought to be important in transport, storage, and protection against zeatin oxidases [PMID 4214594]. These suggested role are supported by the findings that O-glucosylation is reversible (these conjugates can be converted back into active cytokinins by β-glucosidases [PMID 8235622]), and the O-glucosides are resistant to cleavage of the N6-side chain by cytokinin oxidases [PMID 12721786]. To date a number of genes encoding UDP-O-glucosyltransferases have been characterized in several plants. The genetic manipulation leading to controlled expression of those enzymes should allow a more precise assessment of the function of O-glucosylated cytokinins in regulating growth and development [PMID 9874810].
